A KEGG organism pathway
Organism: Salicibibacter kimchii (Prokaryotes > Bacteria > Bacilli > Salicibibacter)
The steps and any description are KEGG's general ones. This genome's genes are matched to them by orthology.
Only part of this genome's gene assignments is listed here.

[Interactions and regulation (reference wiring, genes placed by orthology)]
Orthophosphate is linked to DT065_07475 [phoR] (relation type not given).
Potassium cation activates DT065_12300 [kdpD] group (DT065_12300 [kdpD], DT065_13540 [kdpD], DT065_14400 [kdpD], DT065_15520 [kdpD]).
Oxygen is linked to DT065_01675 [resE] (relation type not given).
DT065_01870 [cheR] activates DT065_12165 [mcp] by methylation.
Magnesium cation/Citrate is linked to DT065_13965 [citS] (relation type not given).

[Genes]
DT065_07850: NAD-dependent malic enzyme [K00027; EC 1.1.1.38]
DT065_01870: protein-glutamate O-methyltransferase CheR [K00575; EC 2.1.1.80]
DT065_03355: thiolase family protein [K00626; EC 2.3.1.9]
DT065_03605: thiolase family protein [K00626; EC 2.3.1.9]
DT065_04005: thiolase domain-containing protein [K00626; EC 2.3.1.9]
DT065_04570: thiolase family protein [K00626; EC 2.3.1.9]
DT065_04730: thiolase family protein [K00626; EC 2.3.1.9]
DT065_10505: acetyl-CoA C-acetyltransferase [K00626; EC 2.3.1.9]
glsA (DT065_05390): glutaminase A [K01425; EC 3.5.1.2]
DT065_03725: CoA ester lyase [K01644; EC 4.1.3.34]
glnA (DT065_02835): type I glutamate--ammonia ligase [K01915; EC 6.3.1.2]
DT065_05370: heme A synthase [K02259; EC 1.17.99.9]
DT065_09520: CpaF family protein [K02283; EC 7.4.2.8]
flgM (DT065_09970): negative regulator of flagellin synthesis FlgM [K02398]
rpoN (DT065_09695): RNA polymerase sigma-54 factor [K03092]
DT065_12165: methyl-accepting chemotaxis protein [K03406]
DT065_06880: chemotaxis protein CheA [K03407; EC 2.7.13.3]
csrA (DT065_09945): carbon storage regulator [K03563]
DT065_02270: serine protease [K04771; EC 3.4.21.107]
DT065_08775: D-alanyl-D-alanine carboxypeptidase family protein [K07260; EC 3.4.17.14]
DT065_07475: HAMP domain-containing protein [K07636; EC 2.7.13.3]
DT065_12300: universal stress protein UspA [K07646; EC 2.7.13.3]
DT065_13540: universal stress protein UspA [K07646; EC 2.7.13.3]
DT065_14400: universal stress protein UspA [K07646; EC 2.7.13.3]
DT065_15520: histidine kinase [K07646; EC 2.7.13.3]
DT065_18230: sensor histidine kinase [K07650; EC 2.7.13.3]
DT065_01675: HAMP domain-containing protein [K07651; EC 2.7.13.3]
walK (DT065_10820): cell wall metabolism sensor histidine kinase WalK [K07652; EC 2.7.13.3]
spo0A (DT065_01380): two-component system, response regulator, stage 0 sporulation protein A [K07699]
DT065_10000: histidine kinase [K07777; EC 2.7.13.3]
DT065_08470: sensor histidine kinase [K07778; EC 2.7.13.3]
DT065_13950: tripartite tricarboxylate transporter TctB family protein [K07794]
DT065_08465: fatty acid desaturase [K10255; EC 1.14.19.23, 1.14.19.45]
DT065_13740: Crp/Fnr family transcriptional regulator [K10914]
DT065_13965: sensor histidine kinase [K11637; EC 2.7.13.3]
DT065_03665: TRAP transporter substrate-binding protein [K11688]
DT065_13805: C4-dicarboxylate ABC transporter substrate-binding protein [K11688]
DT065_03660: TRAP transporter small permease [K11689]
DT065_03655: TRAP transporter large permease [K11690]
DT065_09540: sensor histidine kinase [K18940; EC 2.7.13.3]
DT065_01500: low molecular weight phosphotyrosine protein phosphatase [K25307; EC 3.1.3.48]

This pathway is Two-component system - Salicibibacter kimchii.
KEGG pathway rue02020
Class: Environmental Information Processing > Signal transduction
